AGORA2 Lactobacillus kefiranofaciens ZW3: Plant polysaccharide degradation
Organism: Lactobacillus kefiranofaciens ZW3
4 reactions and 2 genes.
Reactions are grouped by the subsystem they have in other AGORA2 strains.

- H2O + Melibiose -> D-Galactose + D-glucose in the cytoplasm. a-galactosidase (melibiose) (EC 3.2.1.22), encoded by WANG_RS01160 or WANG_RS01760.
- H2O + Stachyose <-> D-Galactose + Raffinose in the cytoplasm. a-galactosidase (stachyose) (EC 3.2.1.22), encoded by WANG_RS01760 or WANG_RS01160.
- H2O + Raffinose -> D-Galactose + Sucrose in the cytoplasm. Raffinose galactohydrolase (EC 3.2.1.22), encoded by WANG_RS01160 or WANG_RS01760.
- H2O + Sucrose -> D-Fructose + D-glucose in the cytoplasm. sucrose hydrolyzing enzyme (EC 3.2.1.26), no gene assigned.